Carbon fixation pathways in prokaryotes - Borrelia turcica
KEGG pathway btur00720
Organism: Borrelia turcica (Prokaryotes > Bacteria > Spirochaetota > Borrelia)
The steps and any description are KEGG's general ones. This genome's genes are matched to them by orthology.
Class: Metabolism > Energy metabolism

[Phosphate acetyltransferase-acetate kinase pathway, acetyl-CoA => acetate (module M00579, complete in this genome)]
(1) Acetyl-CoA <=> Acetyl phosphate. Acetyl-CoA + Orthophosphate <=> CoA + Acetyl phosphate (R00230, EC 2.3.1.8). Catalysed by phosphate acetyltransferase: pta (DB313_03075).
(2) Acetyl phosphate <=> Acetate. ATP + Acetate <=> ADP + Acetyl phosphate (R00315, EC 2.7.2.1). Catalysed by acetate kinase: DB313_03260.

[Further reactions]
* Acetoacetyl-CoA => Acetyl-CoA. 2 Acetyl-CoA <=> CoA + Acetoacetyl-CoA (R00238, EC 2.3.1.9). Catalysed by acetyl-CoA C-acetyltransferase: DB313_00560.
* 10-Formyltetrahydrofolate => 5,10-Methenyltetrahydrofolate. 5,10-Methenyltetrahydrofolate + H2O <=> 10-Formyltetrahydrofolate + H+ (R01655, EC 3.5.4.9). Catalysed by methylenetetrahydrofolate dehydrogenase (NADP+) / methenyltetrahydrofolate cyclohydrolase: DB313_00145.
* 5,10-Methenyltetrahydrofolate => 5,10-Methylenetetrahydrofolate. 5,10-Methylenetetrahydrofolate + NADP+ <=> 5,10-Methenyltetrahydrofolate + NADPH (R01220, EC 1.5.1.5). Catalysed by methylenetetrahydrofolate dehydrogenase (NADP+) / methenyltetrahydrofolate cyclohydrolase: DB313_00145.

[Modules complete in this genome]
* Phosphate acetyltransferase-acetate kinase pathway, acetyl-CoA => acetate (M00579)
